AGORA2 Mitsuokella multacida DSM 20544: Glutamate metabolism
Organism: Mitsuokella multacida DSM 20544
5 reactions and 8 genes.
Reactions are grouped by the subsystem they have in other AGORA2 strains.

reaction | equation | compartment | EC | gene rule | PMID
GLUR: glutamate racemase | D-Glutamate <=> L-glutamate | cytoplasm | 5.1.1.3 | 500635.8.1364.peg | -
GLNS: Glutamine Synthetase | ATP + L-glutamate + Ammonium => ADP + L-glutamine + H+ + phosphate | cytoplasm | 6.3.1.2 | 500635.8.1903_20.peg | -
GLUOX: L-Glutamate:NADP+ oxidoreductase (transaminating) | 2 L-glutamate + NADP+ <=> 2-Oxoglutarate + L-glutamine + H+ + NADPH | cytoplasm | 1.4.1.13 | (500635.8.peg.1455 and 500635.8.peg.1552) or (500635.8.peg.1455 and 500635.8.peg.1552 and 500635.8.peg.2064 and 500635.8.peg.2065) or (500635.8.peg.2064 and 500635.8.peg.2065) | -
GLUSx: glutamate synthase (NADH2) | 2-Oxoglutarate + L-glutamine + H+ + NADH => 2 L-glutamate + NAD+ | cytoplasm | 1.4.1.13 | 500635.8.2064_1.peg or 500635.8.2065_2.peg | -
GLUSy: glutamate synthase (NADPH) | 2-Oxoglutarate + L-glutamine + H+ + NADPH => 2 L-glutamate + NADP+ | cytoplasm | 1.4.1.13 | 500635.8.peg.1455 or (500635.8.peg.2064 and 500635.8.peg.2065) | -